Organism: [Clostridium] innocuum 2959
Category: Metabolite Pathway / Metabolic
Propagated by homology from SMP0290493

Description
The salAR operon in Acinetobacter sp. strain ADP1 is a sophisticated regulatory unit that plays a crucial role in the catabolism of salicylate, a compound that can originate from sources such as ethyl salicylate. When the concentration of salicylate in the environment reaches a high level, it acts as an inducer for the regulatory protein SalR. Upon its activation, SalR binds to the promoter region of the salAR operon, initiating the transcription of its genes. This process primarily enhances the expression of salA, which encodes salicylate hydroxylase. This enzyme catalyzes the conversion of salicylate into catechol, an important metabolic intermediate. Once produced, catechol is further processed by the catBCIJFD operon, which is integral to the subsequent degradation pathway. This operon facilitates the transformation of catechol into 3-Oxoadipate , which is then broken down into succinate. Succinate is a pivotal component that enters the tricarboxylic acid (TCA) cycle, thereby contributing to the organism’s energy production. Through this metabolic route, Acinetobacter sp. strain ADP1 not only efficiently utilizes salicylate and its derivatives as carbon sources but also integrates the breakdown products into its broader energy-generating pathways. This seamless transition from salicylate to catechol and subsequently to succinate underscores the intricacy and efficiency of metabolic regulation in responses to environmental cues, illustrating the organism's ability to adapt to diverse substrates and optimize its energy yield.

Compounds and other labels in the diagram
Catechol; NAD; NADH; Promoter; Protein; Salicylic acid

Pathway: Catabolism of salicylate esters (SalAR Operon activation) (SMP0646794)